RNA biosynthesis > RNA polymerase II-dependent transcription > transcription initiation > TFIIh basal transcription factor complex
Solanum lycopersicum, MapMan bin assignment (MapMan store resource 539)

Identifier: 15.3.3.5
Parent bin: RNA biosynthesis > RNA polymerase II-dependent transcription > transcription initiation
Child terms with annotated genes: RNA biosynthesis > RNA polymerase II-dependent transcription > transcription initiation > TFIIh basal transcription factor complex > core module (8); RNA biosynthesis > RNA polymerase II-dependent transcription > transcription initiation > TFIIh basal transcription factor complex > CAK kinase module (4)

RNA biosynthesis > RNA polymerase II-dependent transcription > transcription initiation > TFIIh basal transcription factor complex > core module (8):
Solyc08g079610, LOC101251406, LOC101255497, LOC101244148, LOC101251518, LOC101258663, LOC101268093, Solyc08g028693

RNA biosynthesis > RNA polymerase II-dependent transcription > transcription initiation > TFIIh basal transcription factor complex > CAK kinase module (4):
- LOC101246966 (cyclin-H1-1)
- LOC101248768 (cyclin-H1-1)
- LOC101253215 (cyclin-dependent kinase D-3)
- LOC101265536 (CDK-activating kinase assembly factor-related)
